AMP biosynthesis via salvage pathway in Marinobacter confluentis

Class: Purine metabolism. Proteins placed by automatic annotation (unreviewed entries).

Sub-pathway: AMP from ADP
Step 1 of 1: adenylate kinase (EC 2.7.4.3). Genes: adk (E5Q11_00460, A0A4Z1CB08)
  AMP + ATP = 2 ADP [RHEA:12973]

Sub-pathway: AMP from adenine
Step 1 of 1: adenine phosphoribosyltransferase (EC 2.4.2.7). Genes: apt (E5Q11_07330, A0A4Z1BK65)
  AMP + diphosphate = 5-phospho-alpha-D-ribose 1-diphosphate + adenine [RHEA:16609]
